MapMan bin: Coenzyme metabolism > phylloquinone biosynthesis > 1,4-dihydroxy-2-naphthoyl-CoA synthase (MenB/DHNS)
Species: Glycine max
Database: MapMan bin assignment (MapMan store resource 533)
Identifier: 7.14.5
Parent bin: Coenzyme metabolism > phylloquinone biosynthesis

Genes assigned to this bin (2):
- LOC100782743 (1,4-dihydroxy-2-naphthoyl-CoA synthase, peroxisomal)
- LOC100807101 (1,4-Dihydroxy-2-naphthoyl-CoA synthase, peroxisomal-like)
